Urea degradation in Halomonas heilongjiangensis

Class: Nitrogen metabolism. Proteins placed by automatic annotation (unreviewed entries).

Sub-pathway: CO(2) and NH(3) from urea (urease route)
Step 1 of 1: urease (EC 3.5.1.5). Genes: ureA (C1H66_16220, A0A2N7TJ07), ureC (C1H66_16210, A0A2N7TJ10), ureB (C1H66_16215, A0A2N7TJ52)
  urea + 2 H2O + H(+) = hydrogencarbonate + 2 NH4(+) [RHEA:20557]
